Organism: Geobacter sulfurreducens PCA. Proteins placed by automatic annotation (unreviewed entries).

Sub-pathway: biotin from 7,8-diaminononanoate
Step 1 of 2: dethiobiotin synthase (EC 6.3.3.3). Genes: bioD (GSU1583, Q74CT8)
  (7R,8S)-7,8-diammoniononanoate + CO2 + ATP = (4R,5S)-dethiobiotin + ADP + phosphate + 3 H(+) [RHEA:15805]
  (7R,8S)-8-amino-7-(carboxyamino)nonanoate + ATP = (4R,5S)-dethiobiotin + ADP + phosphate + H(+) [RHEA:63684]

Pathway: biotin biosynthesis (cofactor biosynthesis) in Geobacter sulfurreducens PCA.
